N-Glycan biosynthesis - Corvus brachyrhynchos (American crow)
KEGG pathway cbrc00510
Organism: Corvus brachyrhynchos (American crow) (Eukaryotes > Animals > Birds > Passeriformes)
Genes are placed on KEGG's reference pathway by orthology. The organism may not use every step.
Class: Metabolism > Glycan biosynthesis and metabolism

N-glycans or asparagine-linked glycans are major constituents of glycoproteins in eukaryotes. N-glycans are covalently attached to asparagine with the consensus sequence of Asn-X-Ser/Thr by an N-glycosidic bond, GlcNAc b1- Asn. Biosynthesis of N-glycans begins on the cytoplasmic face of the ER membrane with the transferase reaction of UDP-GlcNAc and the lipid-like precursor P-Dol (dolichol phosphate) to generate GlcNAc a1- PP-Dol. After sequential addition of monosaccharides by ALG glycosyltransferases, the N-glycan precursor is attached by the OST (oligosaccharyltransferase) complex to the polypeptide chain that is being synthesized and translocated through the ER membrane. The protein-bound N-glycan precursor is subsequently trimmed, extended, and modified in the ER and Golgi by a complex series of reactions catalyzed by membrane-bound glycosidases and glycosyltransferases. N-glycans thus synthesized are classified into three types: high-mannose type, complex type, and hybrid type. Defects in N-glycan biosynthesis lead to a variety of human diseases known as congenital disorders of glycosylation.

[N-glycan precursor biosynthesis (module M00055, complete in this genome)]
1. Dolichyl phosphate => N-Acetyl-D-glucosaminyldiphosphodolichol. UDP-N-acetyl-alpha-D-glucosamine + Dolichyl phosphate <=> UMP + N-Acetyl-D-glucosaminyldiphosphodolichol (R05969, EC 2.7.8.15). Catalysed by UDP-N-acetylglucosamine--dolichyl-phosphate N-acetylglucosaminephosphotransferase: DPAGT1 (103618637).
2. N-Acetyl-D-glucosaminyldiphosphodolichol => N,N'-Chitobiosyldiphosphodolichol. UDP-N-acetyl-D-glucosamine + N-Acetyl-D-glucosaminyldiphosphodolichol <=> UDP + N,N'-Chitobiosyldiphosphodolichol (R05970, EC 2.4.1.141). Catalysed by beta-1,4-N-acetylglucosaminyltransferase: 103617915; beta-1,4-N-acetylglucosaminyltransferase: ALG14 (108445584).
3. N,N'-Chitobiosyldiphosphodolichol => (GlcNAc)2 (Man)1 (PP-Dol)1. GDP-D-mannose + N,N'-Chitobiosyldiphosphodolichol <=> GDP + G00003 (R05972, EC 2.4.1.142). Catalysed by beta-1,4-mannosyltransferase: ALG1 (103620519).
4. (GlcNAc)2 (Man)1 (PP-Dol)1 => (GlcNAc)2 (Man)2 (PP-Dol)1. GDP-D-mannose + G00003 <=> GDP + G00004 (R05973, EC 2.4.1.132). Catalysed by alpha-1,3/alpha-1,6-mannosyltransferase: ALG2 (103623578).
5. (GlcNAc)2 (Man)2 (PP-Dol)1 => (GlcNAc)2 (Man)3 (PP-Dol)1. GDP-D-mannose + G00004 <=> GDP + G00005 (R06238, EC 2.4.1.257). Catalysed by alpha-1,3/alpha-1,6-mannosyltransferase: ALG2.
6. (GlcNAc)2 (Man)3 (PP-Dol)1 => (GlcNAc)2 (Man)4 (PP-Dol)1. G00005 + GDP-D-mannose <=> G10526 + GDP (R06127, EC 2.4.1.131). Catalysed by alpha-1,2-mannosyltransferase: ALG11 (103613645).
7. (GlcNAc)2 (Man)4 (PP-Dol)1 => (GlcNAc)2 (Man)5 (PP-Dol)1. G10526 + GDP-D-mannose <=> G00006 + GDP (R06128, EC 2.4.1.131). Catalysed by alpha-1,2-mannosyltransferase: ALG11.
8. (GlcNAc)2 (Man)5 (PP-Dol)1 => (GlcNAc)2 (Man)6 (PP-Dol)1. Dolichyl phosphate D-mannose + G00006 <=> Dolichyl phosphate + G10595 (R06258, EC 2.4.1.258). Catalysed by alpha-1,3-mannosyltransferase: ALG3 (103625189).
9. (GlcNAc)2 (Man)6 (PP-Dol)1 => (GlcNAc)2 (Man)7 (PP-Dol)1. Dolichyl phosphate D-mannose + G10595 <=> Dolichyl phosphate + G10596 (R06259, EC 2.4.1.259). Catalysed by alpha-1,2-mannosyltransferase: ALG9 (103618503).
10. (GlcNAc)2 (Man)7 (PP-Dol)1 => (GlcNAc)2 (Man)8 (PP-Dol)1. Dolichyl phosphate D-mannose + G10596 <=> Dolichyl phosphate + G10597 (R06260, EC 2.4.1.260). Catalysed by alpha-1,6-mannosyltransferase: ALG12 (103623441).
11. (GlcNAc)2 (Man)8 (PP-Dol)1 => (GlcNAc)2 (Man)9 (PP-Dol)1. Dolichyl phosphate D-mannose + G10597 <=> Dolichyl phosphate + G00007 (R06261, EC 2.4.1.261). Catalysed by alpha-1,2-mannosyltransferase: ALG9.
12. From the substrate of step 1: Dolichyl phosphate => Dolichyl beta-D-glucosyl phosphate. UDP-glucose + Dolichyl phosphate <=> UDP + Dolichyl beta-D-glucosyl phosphate (R01005, EC 2.4.1.117). Catalysed by dolichyl-phosphate beta-glucosyltransferase: ALG5 (103613609).
13. Dolichyl beta-D-glucosyl phosphate + (GlcNAc)2 (Man)9 (PP-Dol)1 => (Glc)1 (GlcNAc)2 (Man)9 (PP-Dol)1. Dolichyl D-glucosyl phosphate + G00007 <=> Dolichyl phosphate + G10598 (R06262, EC 2.4.1.267). Catalysed by alpha-1,3-glucosyltransferase: ALG6 (103615066).
14. (Glc)1 (GlcNAc)2 (Man)9 (PP-Dol)1 => (Glc)2 (GlcNAc)2 (Man)9 (PP-Dol)1. Dolichyl D-glucosyl phosphate + G10598 <=> Dolichyl phosphate + G10599 (R06263, EC 2.4.1.265). Catalysed by alpha-1,3-glucosyltransferase: ALG8 (103616738).
15. (Glc)2 (GlcNAc)2 (Man)9 (PP-Dol)1 => (Glc)3 (GlcNAc)2 (Man)9 (PP-Dol)1. Dolichyl D-glucosyl phosphate + G10599 <=> Dolichyl phosphate + G00008 (R06264, EC 2.4.1.256). Catalysed by alpha-1,2-glucosyltransferase: ALG10 (103623482).

[N-glycan biosynthesis, complex type (module M00075, partly present)]
1. (GlcNAc)3 (Man)5 (Asn)1 => (GlcNAc)3 (Man)3 (Asn)1. G00013 + 2 H2O <=> G00014 + 2 alpha-D-Mannose (R05984, EC 3.2.1.114). Catalysed by alpha-mannosidase II: MAN2A1 (103611667), MAN2A2 (103618817).
2. (GlcNAc)3 (Man)3 (Asn)1 => (GlcNAc)4 (Man)3 (Asn)1. Reaction R05985. No gene is listed for this step.
3. (GlcNAc)4 (Man)3 (Asn)1 => (GlcNAc)5 (Man)3 (Asn)1. UDP-N-acetyl-D-glucosamine + G00015 <=> UDP + G00019 (R05986, EC 2.4.1.144). Catalysed by beta-1,4-mannosyl-glycoprotein beta-1,4-N-acetylglucosaminyltransferase: MGAT3 (103618099).
4. From the product of step 2: (GlcNAc)4 (Man)3 (Asn)1 => (GlcNAc)5 (Man)3 (Asn)1. UDP-N-acetyl-D-glucosamine + G00015 <=> UDP + G00020 (R05987, EC 2.4.1.145). Catalysed by alpha-1,3-mannosylglycoprotein beta-1,4-N-acetylglucosaminyltransferase A/B: MGAT4B (103611515), MGAT4D (103614497), MGAT4A (103617509).
5. (GlcNAc)5 (Man)3 (Asn)1 => (GlcNAc)6 (Man)3 (Asn)1. UDP-N-acetyl-D-glucosamine + G00020 <=> UDP + G00021 (R05991, EC 2.4.1.155). Catalysed by alpha-1,3(6)-mannosylglycoprotein beta-1,6-N-acetyl-glucosaminyltransferase: MGAT5 (103619659); mannosyl alpha-1,6-glycoprotein beta-1,6-N-acetyl-glucosaminyltransferase, isozyme B: MGAT5B (103621759).
6. (GlcNAc)6 (Man)3 (Asn)1 => (GlcNAc)7 (Man)3 (Asn)1. UDP-N-acetyl-D-glucosamine + G00021 <=> UDP + G00022 (R05992, EC 2.4.1.201). Catalysed by alpha-1,3-mannosylglycoprotein beta-1,4-N-acetylglucosaminyltransferase C: 103616484.
7. From the product of step 2: (GlcNAc)4 (Man)3 (Asn)1 => Core fucose. GDP-L-fucose + G00015 <=> GDP + Core fucose (R05988, EC 2.4.1.68). Catalysed by glycoprotein 6-alpha-L-fucosyltransferase: FUT8 (103620726).
8. Core fucose => (Gal)2 (GlcNAc)4 (LFuc)1 (Man)3 (Asn)1. 2 UDP-D-galactose + Core fucose <=> 2 UDP + G00017 (R05989, EC 2.4.1.38). Catalysed by beta-1,4-galactosyltransferase 2: B4GALT2 (103621928); beta-1,4-galactosyltransferase 3: 103613892.
9. (Gal)2 (GlcNAc)4 (LFuc)1 (Man)3 (Asn)1 => DS 3. 2 CMP-N-acetylneuraminate + G00017 <=> 2 CMP + DS 3 (R05990, EC 2.4.3.1). Catalysed by beta-galactoside alpha-2,6-sialyltransferase (sialyltransferase 1): ST6GAL1 (103611979).

[Further reactions]
(GlcNAc)2 (Man)9 (Asn)1 => (GlcNAc)2 (Man)8 (Asn)1. H2O + G00011 <=> D-Mannose + G10694 (R06722, EC 3.2.1.209). Catalysed by endoplasmic reticulum Man9GlcNAc2 1,2-alpha-mannosidase: MAN1B1 (103625032).
(GlcNAc)2 (Man)8 (Asn)1 => (GlcNAc)2 (Man)5 (Asn)1. G10694 + 3 H2O <=> G00012 + 3 D-Mannose (R12479, EC 3.2.1.113). Catalysed by mannosyl-oligosaccharide alpha-1,2-mannosidase: MAN1A2 (103614049), MAN1C1 (103616815), MAN1A1 (103619410).
(Glc)3 (GlcNAc)2 (Man)9 (PP-Dol)1 + Protein asparagine => Dolichyl diphosphate + (Glc)3 (GlcNAc)2 (Man)9 (Asn)1. Protein asparagine + G00008 <=> Dolichyl diphosphate + G00009 (R05976, EC 2.4.99.18). Catalysed by dolichyl-diphosphooligosaccharide---protein glycosyltransferase: STT3B (103614102), STT3A (103618473); dolichyl-diphosphooligosaccharide---protein glycosyltransferase subunit 1 (ribophorin I): RPN1 (103614414); dolichyl-diphosphooligosaccharide---protein glycosyltransferase subunit 2 (ribophorin II): RPN2 (103617056); dolichyl-diphosphooligosaccharide---protein glycosyltransferase subunit DDOST/WBP1: DDOST (103614549); dolichyl-diphosphooligosaccharide---protein glycosyltransferase subunit MAGT1/TUSC3: MAGT1 (103617865), TUSC3 (103622561); oligosaccharyltransferase complex subunit OSTC: OSTC (103617393); dolichyl-diphosphooligosaccharide--protein glycosyltransferase subunit KCP2: KRTCAP2 (103611280).
Dolichol => Dolichyl phosphate. CTP + Dolichol <=> CDP + Dolichyl phosphate (R01018, EC 2.7.1.108). Catalysed by dolichol kinase: DOLK (103623172).
GDP-mannose + Dolichyl phosphate => Dolichyl phosphate D-mannose. GDP-mannose + Dolichyl phosphate <=> GDP + Dolichyl phosphate D-mannose (R01009, EC 2.4.1.83). Catalysed by dolichol-phosphate mannosyltransferase: DPM1 (103618162); dolichol phosphate-mannose biosynthesis regulatory protein: DPM2 (103623295).
Dolichyl diphosphate => Dolichyl phosphate. Dolichyl diphosphate + H2O <=> Dolichyl phosphate + Orthophosphate (R01004, EC 3.6.1.43). Catalysed by dolichyldiphosphatase: DOLPP1 (103623167).
Polyprenol => Dolichol. Dolichol + NADP+ <=> Polyprenol + NADPH + H+ (R12299, EC 1.3.1.94). Catalysed by 3-oxo-5-alpha-steroid 4-dehydrogenase 3 / polyprenol reductase: SRD5A3 (103622554).
Polyprenol => ditrans,polycis-Polyprenal. Polyprenol + NAD+ <=> ditrans,polycis-Polyprenal + NADH + H+ (R13402, EC 1.1.1.441). Catalysed by polyprenol dehydrogenase [NAD(P)H]: DHRSX (103611765).
ditrans,polycis-Polyprenal => Dolichal. Dolichal + NADP+ <=> ditrans,polycis-Polyprenal + NADPH + H+ (R13444, EC 1.3.1.94). Catalysed by 3-oxo-5-alpha-steroid 4-dehydrogenase 3 / polyprenol reductase: SRD5A3.
Dolichal => Dolichol. Dolichol + NADP+ <=> Dolichal + NADPH + H+ (R13403, EC 1.1.1.441). Catalysed by polyprenol dehydrogenase [NAD(P)H]: DHRSX.

[Interactions and regulation (reference wiring, genes placed by orthology)]
MAN1B1 is linked to MAN1A2/MAN1C1/MAN1A1 (relation type not given).

[Other genes on the map]
ST6GAL2 (103617539): beta-galactoside alpha-2,6-sialyltransferase 2 isoform X1 [K00779; EC 2.4.3.1]

[Compounds on the reference map, across all species]
GDP-mannose; Dolichyl phosphate; Dolichol; Dolichyl diphosphate; Dolichyl beta-D-glucosyl phosphate; Protein asparagine; Dolichyl phosphate D-mannose; Polyprenol; ditrans,polycis-Polyprenal; Dolichal; N-Acetyl-D-glucosaminyldiphosphodolichol; N,N'-Chitobiosyldiphosphodolichol; (GlcNAc)2 (Man)1 (PP-Dol)1; (GlcNAc)2 (Man)2 (PP-Dol)1; (GlcNAc)2 (Man)3 (PP-Dol)1; (GlcNAc)2 (Man)5 (PP-Dol)1; (GlcNAc)2 (Man)9 (PP-Dol)1; (Glc)3 (GlcNAc)2 (Man)9 (PP-Dol)1; (Glc)3 (GlcNAc)2 (Man)9 (Asn)1; (Glc)1 (GlcNAc)2 (Man)9 (Asn)1; (GlcNAc)2 (Man)9 (Asn)1; (GlcNAc)2 (Man)5 (Asn)1; (GlcNAc)3 (Man)5 (Asn)1; (GlcNAc)3 (Man)3 (Asn)1; (GlcNAc)4 (Man)3 (Asn)1; Core fucose; (Gal)2 (GlcNAc)4 (LFuc)1 (Man)3 (Asn)1; DS 3; (GlcNAc)5 (Man)3 (Asn)1; (GlcNAc)5 (Man)3 (Asn)1; (GlcNAc)6 (Man)3 (Asn)1; (GlcNAc)7 (Man)3 (Asn)1; (Glc)2 (GlcNAc)2 (Man)9 (Asn)1; (GlcNAc)2 (Man)4 (PP-Dol)1; (GlcNAc)2 (Man)6 (PP-Dol)1; (GlcNAc)2 (Man)7 (PP-Dol)1; (GlcNAc)2 (Man)8 (PP-Dol)1; (Glc)1 (GlcNAc)2 (Man)9 (PP-Dol)1; (Glc)2 (GlcNAc)2 (Man)9 (PP-Dol)1; (GlcNAc)2 (Man)8 (Asn)1

[Modules complete in this genome]
N-glycan precursor biosynthesis (M00055)

[Related pathways]
Fructose and mannose metabolism; Other glycan degradation; Various types of N-glycan biosynthesis; Mannose type O-glycan biosynthesis; Amino sugar and nucleotide sugar metabolism; Glycosaminoglycan biosynthesis - keratan sulfate; Glycosylphosphatidylinositol (GPI)-anchor biosynthesis; Terpenoid backbone biosynthesis
